Beta-alanine biosynthesis in Oryza glumipatula

Class: Amino-acid biosynthesis. Proteins placed by automatic annotation (unreviewed entries).

Other members. Genes: OGLUM02G32380 (A0A0D9YXY5)
